Menaquinone biosynthesis in Paraburkholderia largidicola

Class: Quinol/quinone metabolism. Proteins placed by automatic annotation (unreviewed entries).

Sub-pathway: menaquinol from 1,4-dihydroxy-2-naphthoate
Step 2 of 2: demethylmenaquinone methyltransferase (EC 2.1.1.163); 2-methoxy-6-polyprenyl-1,4-benzoquinol methylase (EC 2.1.1.201). Genes: ubiE (PPGU16_04080, A0A7I8BGI9)
  a 2-demethylmenaquinol + S-adenosyl-L-methionine = a menaquinol + S-adenosyl-L-homocysteine + H(+) [RHEA:42640]
  a 2-methoxy-6-(all-trans-polyprenyl)benzene-1,4-diol + S-adenosyl-L-methionine = a 5-methoxy-2-methyl-3-(all-trans-polyprenyl)benzene-1,4-diol + S-adenosyl-L-homocysteine + H(+) [RHEA:28286]
